Organism: Bos taurus

Ligands in cell-cell communication lists:
1. C1QA (Complement C1q subcomponent subunit A): listed by ConnectomeDB2025; inferred from the human pair; PMID 32894219
2. C1QB (Complement C1q subcomponent subunit B): listed by ConnectomeDB2025; inferred from the human pair; PMID 32894219
3. C1QC: listed by ConnectomeDB2025; inferred from the human pair; PMID 32894219

Receptor: GPR62